Pathway: HIF-1 signaling pathway - Petaurus breviceps papuanus (sugar glider)
KEGG pathway pbrv04066
Organism: Petaurus breviceps papuanus (sugar glider) (Eukaryotes > Animals > Mammals > other Metatheria)
The steps and any description are KEGG's general ones. This genome's genes are matched to them by orthology.
Class: Environmental Information Processing > Signal transduction

Interactions and regulation (reference wiring, genes placed by orthology)
- Key: -> activation, -| inhibition, => induced expression, =| repressed expression, --- binding, -+- dissociation, ..> indirect effect, -/- lost interaction, ... state change.
- IL6 -> IL6R
- IL6R -> STAT3 (indirect effect)
- STAT3 => HIF1A
- IFNG -> IFNGR1/IFNGR2
- IFNGR1/IFNGR2 -> RELA/NFKB1 (indirect effect)
- RELA/NFKB1 => HIF1A
- INS/EGF/IGF1 -> INSR group (INSR, EGFR, IGF1R, ERBB2)
- INSR group -> MAP2K1/MAP2K2; PIK3CB group (PIK3CB, PIK3CD, PIK3CA, PIK3R2, PIK3R1, 138165020 [PIK3R1_2_3], 138165383 [PIK3R1_2_3]) (indirect effect)
- MAP2K1/MAP2K2 -> MAPK3/MAPK1
- MAPK3/MAPK1 -> MKNK2/138165010 [MKNK]/138165376 [MKNK]
- MAPK3/MAPK1 -| EIF4EBP1
- MKNK2/138165010 [MKNK]/138165376 [MKNK] -> EIF4E1B/EIF4E2/EIF4E
- EIF4EBP1 -| EIF4E1B/EIF4E2/EIF4E
- PIK3CB group -> AKT3/AKT2/AKT1
- AKT3/AKT2/AKT1 -> MTOR (indirect effect)
- MTOR -> RPS6KB1/138161665 [RPS6KB]/138161684 [RPS6KB]
- MTOR -| EIF4EBP1
- RPS6KB1/138161665 [RPS6KB]/138161684 [RPS6KB] -> RPS6
- Lipopolysaccharide -> TLR4
- TLR4 -> RELA/NFKB1 (indirect effect)
- the complex of VHL + RBX1 + 138176672 [ELOB] + ELOC -| HIF1A (ubiquitination)
- Nitric oxide -| EGLN1 group (EGLN1, EGLN2, EGLN3, 138145011 [EGLN])
- EGLN1 group -> HIF1A
- Oxygen -> EGLN1 group
- Fe2+ -> EGLN1 group
- the complex of ARNT + EP300/CREBBP + HIF1A => TIMP1; LTBR; EPO; SRPRB; TFRC; FLT1/138177215 [FLT1]; EGF; SERPINE1; ANGPT1/ANGPT2/ANGPT4; TEK; EDN1; NOS2; NOS3; HMOX1; NPPA; SLC2A1; PDK1; HK1 group (HK1, HK2, HK3, 138148653 [HK]); PFKP/PFKM/PFKL; 138146200 [GAPDH] group (138146200 [GAPDH], 138148541 [GAPDH], 138152112 [GAPDH], 138158145 [GAPDH], 138162796 [GAPDH], 138165021 [GAPDH], 138165699 [GAPDH]); ALDOA/ALDOC/ALDOB; PGK1/138153061 [PGK]; LDHA/138170532 [LDH]/138175774 [LDH]; BCL2; CDKN1A/CDKN1B; 138154205 [ENO1_2_3]
- Ascorbate -> EGLN1 group
- 2-Oxoglutarate -> EGLN1 group
- CYBB -> Superoxide
- Superoxide -> PLCG1/PLCG2
- PLCG1/PLCG2 -> Diacylglycerol; D-myo-Inositol 1,4,5-trisphosphate
- Diacylglycerol -> PRKCA/PRKCB/PRKCG
- PRKCA/PRKCB/PRKCG -> MTOR
- PRKCA/PRKCB/PRKCG -| EGLN1 group
- Calcium cation -> CAMK2G group (CAMK2G, CAMK2B, CAMK2D, CAMK2A)
- CAMK2G group -> EP300/CREBBP
- PDK1 -| PDHA1/PDHB/138150874 [PDHA] (phosphorylation)

Genes
- LDHA (138149824): L-lactate dehydrogenase A chain [K00016; EC 1.1.1.27]
- 138170532: L-lactate dehydrogenase A chain-like [K00016; EC 1.1.1.27]
- 138175774: L-lactate dehydrogenase B chain isoform X1 [K00016; EC 1.1.1.27]
- 138146200: glyceraldehyde-3-phosphate dehydrogenase-like [K00134; EC 1.2.1.12]
- 138148541: glyceraldehyde-3-phosphate dehydrogenase-like [K00134; EC 1.2.1.12]
- 138152112: LOW QUALITY PROTEIN: glyceraldehyde-3-phosphate dehydrogenase-like [K00134; EC 1.2.1.12]
- 138158145: glyceraldehyde-3-phosphate dehydrogenase-like [K00134; EC 1.2.1.12]
- 138162796: glyceraldehyde-3-phosphate dehydrogenase-like [K00134; EC 1.2.1.12]
- 138165021: glyceraldehyde-3-phosphate dehydrogenase-like [K00134; EC 1.2.1.12]
- 138165699: glyceraldehyde-3-phosphate dehydrogenase-like [K00134; EC 1.2.1.12]
- PDHA1 (138142390): pyruvate dehydrogenase E1 component subunit alpha [K00161; EC 1.2.4.1]
- 138150874: pyruvate dehydrogenase E1 component subunit alpha [K00161; EC 1.2.4.1]
- PDHB (138158173): pyruvate dehydrogenase E1 component subunit beta [K00162; EC 1.2.4.1]
- HMOX1 (138156624): heme oxygenase 1 [K00510; EC 1.14.14.18]
- HK1 (138148651): hexokinase [K00844; EC 2.7.1.1]
- 138148653: hexokinase [K00844; EC 2.7.1.1]
- HK2 (138152146): hexokinase [K00844; EC 2.7.1.1]
- HK3 (138153392): hexokinase [K00844; EC 2.7.1.1]
- PFKP (138160019): 6-phosphofructokinase 1 [K00850; EC 2.7.1.11]
- PFKM (138164703): 6-phosphofructokinase 1 [K00850; EC 2.7.1.11]
- PFKL (138170793): 6-phosphofructokinase 1 [K00850; EC 2.7.1.11]
- PIK3CB (138142833): phosphatidylinositol-4,5-bisphosphate 3-kinase catalytic subunit alpha/beta/delta [K00922; EC 2.7.1.153]
- PIK3CD (138154225): phosphatidylinositol-4,5-bisphosphate 3-kinase catalytic subunit alpha/beta/delta [K00922; EC 2.7.1.153]
- PIK3CA (138174464): phosphatidylinositol-4,5-bisphosphate 3-kinase catalytic subunit alpha/beta/delta [K00922; EC 2.7.1.153]
- PGK1 (138141709): phosphoglycerate kinase 1 [K00927; EC 2.7.2.3]
- 138153061: phosphoglycerate kinase 1-like [K00927; EC 2.7.2.3]
- PLCG1 (138142530): phosphatidylinositol phospholipase C, gamma-1 [K01116; EC 3.1.4.11]
- ALDOA (138143133): fructose-bisphosphate aldolase, class I [K01623; EC 4.1.2.13]
- ALDOC (138162534): fructose-bisphosphate aldolase, class I [K01623; EC 4.1.2.13]
- ALDOB (138163164): fructose-bisphosphate aldolase, class I [K01623; EC 4.1.2.13]
- 138154205: alpha-enolase-like isoform X1 [K01689; EC 4.2.1.11]
- BCL2 (138170732): apoptosis regulator Bcl-2 [K02161]
- NFKB1 (138165627): nuclear factor NF-kappa-B p105 subunit [K02580]
- PIK3R2 (138143450): phosphoinositide-3-kinase regulatory subunit alpha/beta/delta [K02649]
- 138165020: phosphoinositide-3-kinase regulatory subunit alpha/beta/delta [K02649]
- 138165383: phosphoinositide-3-kinase regulatory subunit alpha/beta/delta [K02649]
- PIK3R1 (138167502): phosphoinositide-3-kinase regulatory subunit alpha/beta/delta [K02649]
- PRKCA (138152611): (RefSeq) protein kinase C alpha type isoform X1 [K02677; EC 2.7.11.13]
- RPS6 (138161114): small ribosomal subunit protein eS6 [K02991]
- LTBR (138175622): lymphotoxin beta receptor TNFR superfamily member 3 [K03159]
- EIF4E1B (138153451): translation initiation factor 4E [K03259]
- EIF4E2 (138162278): translation initiation factor 4E [K03259]
- EIF4E (138165879): translation initiation factor 4E [K03259]
- RBX1 (138173025): E3 ubiquitin-protein ligase RBX1 [K03868; EC 2.3.2.32]
- CUL2 (138160007): cullin 2 [K03870]
- VHL (138158074): von Hippel-Lindau disease tumor supressor [K03871]
- ELOC (138170653): elongin-C [K03872]
- 138176672: elongin-B [K03873]
- SERPINE1 (138142212): plasminogen activator inhibitor 1 [K03982]
- EGF (138170775): epidermal growth factor [K04357]
- EGFR (138157940): (RefSeq) epidermal growth factor receptor [K04361; EC 2.7.10.1]
- MAP2K1 (138169106): (RefSeq) dual specificity mitogen-activated protein kinase kinase 1 isoform X1 [K04368; EC 2.7.12.2]
- MAP2K2 (138160244): (RefSeq) dual specificity mitogen-activated protein kinase kinase 2 isoform X1 [K04369; EC 2.7.12.2]
- MAPK3 (138142603): (RefSeq) mitogen-activated protein kinase 3 isoform X1 [K04371; EC 2.7.11.24]
- MAPK1 (138171419): (RefSeq) mitogen-activated protein kinase 1 [K04371; EC 2.7.11.24]
- MKNK2 (138149858): (RefSeq) MAP kinase-interacting serine\/threonine-protein kinase 2 isoform X1 [K04372; EC 2.7.11.1]
- 138165010: MAP kinase-interacting serine\/threonine-protein kinase 1 isoform X1 [K04372; EC 2.7.11.1]
- 138165376: MAP kinase-interacting serine\/threonine-protein kinase 1 isoform X1 [K04372; EC 2.7.11.1]
- AKT3 (138143237): (RefSeq) RAC-gamma serine\/threonine-protein kinase [K04456; EC 2.7.11.1]
- AKT2 (138154252): (RefSeq) RAC-beta serine\/threonine-protein kinase [K04456; EC 2.7.11.1]
- AKT1 (138173755): (RefSeq) RAC-alpha serine\/threonine-protein kinase isoform X1 [K04456; EC 2.7.11.1]
- EP300 (138173026): E1A/CREB-binding protein [K04498; EC 2.3.1.48]
- CREBBP (138175958): E1A/CREB-binding protein [K04498; EC 2.3.1.48]
- CAMK2G (138146407): (RefSeq) calcium\/calmodulin-dependent protein kinase type II subunit gamma isoform X1 [K04515; EC 2.7.11.17]
- CAMK2B (138148979): (RefSeq) calcium\/calmodulin-dependent protein kinase type II subunit beta [K04515; EC 2.7.11.17]
- CAMK2D (138166947): (RefSeq) calcium\/calmodulin-dependent protein kinase type II subunit delta isoform X1 [K04515; EC 2.7.11.17]
- CAMK2A (138172775): (RefSeq) calcium\/calmodulin-dependent protein kinase type II subunit alpha isoform X1 [K04515; EC 2.7.11.17]
- INS (138176514): insulin [K04526]
- INSR (138164361): (RefSeq) insulin receptor isoform X1 [K04527; EC 2.7.10.1]
- IFNG (138156419): interferon gamma [K04687]
- RPS6KB1 (138153771): (RefSeq) ribosomal protein S6 kinase beta-1 isoform X1 [K04688; EC 2.7.11.1]
- 138161665: ribosomal protein S6 kinase beta-2 [K04688; EC 2.7.11.1]
- 138161684: ribosomal protein S6 kinase beta-2 [K04688; EC 2.7.11.1]
- STAT3 (138145962): signal transducer and activator of transcription 3 [K04692]
- RELA (138144857): transcription factor p65 [K04735]
- IL6R (138153681): interleukin 6 receptor [K05055]
- ERBB2 (138150811): (RefSeq) receptor tyrosine-protein kinase erbB-2 [K05083; EC 2.7.10.1]
- IGF1R (138169220): (RefSeq) insulin-like growth factor 1 receptor [K05087; EC 2.7.10.1]
- FLT1 (138155206): (RefSeq) vascular endothelial growth factor receptor 1 [K05096; EC 2.7.10.1]
- 138177215: vascular endothelial growth factor receptor kdr-like isoform X1 [K05096; EC 2.7.10.1]
- TEK (138162908): (RefSeq) angiopoietin-1 receptor [K05121; EC 2.7.10.1]
- IFNGR1 (138153094): interferon gamma receptor 1 [K05132]
- IFNGR2 (138151446): interferon gamma receptor 2 [K05133]
- IL6 (138161797): interleukin 6 [K05405]
- EPO (138142154): erythropoietin [K05437]
- IGF1 (138166749): insulin-like growth factor 1 [K05459]
- ANGPT1 (138155647): angiopoietin 1 [K05465]
- ANGPT2 (138144112): angiopoietin 2 [K05466]
- ANGPT4 (138150427): angiopoietin 4 [K05467]
- PLCG2 (138149213): phosphatidylinositol phospholipase C, gamma-2 [K05859; EC 3.1.4.11]
- TFRC (138143744): transferrin receptor [K06503]
- CDKN1B (138171949): cyclin-dependent kinase inhibitor 1B [K06624]
- CDKN1A (138150135): cyclin-dependent kinase inhibitor 1A [K06625]
- MTOR (138154328): (RefSeq) serine\/threonine-protein kinase mTOR [K07203; EC 2.7.11.1]
- EIF4EBP1 (138152124): eukaryotic translation initiation factor 4E binding protein 1 [K07205]
- SLC2A1 (138146354): MFS transporter, SP family, solute carrier family 2 (facilitated glucose transporter), member 1 [K07299]
- HIF1A (138164334): hypoxia-inducible factor 1 alpha [K08268]
- EPAS1 (138148802): hypoxia-inducible factor 2 alpha [K09095]
- ARNT (138162688): aryl hydrocarbon receptor nuclear translocator [K09097]
- EGLN1 (138143634): hypoxia-inducible factor prolyl hydroxylase [K09592; EC 1.14.11.29]
- 138145011: hypoxia-inducible factor prolyl hydroxylase [K09592; EC 1.14.11.29]
- EGLN2 (138154493): hypoxia-inducible factor prolyl hydroxylase [K09592; EC 1.14.11.29]
- EGLN3 (138175501): hypoxia-inducible factor prolyl hydroxylase [K09592; EC 1.14.11.29]
- TLR4 (138150398): toll-like receptor 4 [K10160]
- PDK1 (138155224): (RefSeq) pyruvate dehydrogenase (acetyl-transferring) kinase isozyme 1, mitochondrial isoform X1 [K12077; EC 2.7.11.2]
- NPPA (138154319): natriuretic peptide A [K12334]
- NOS2 (138162102): nitric-oxide synthase, inducible [K13241; EC 1.14.13.39]
- NOS3 (138157925): nitric-oxide synthase, endothelial [K13242; EC 1.14.13.39]
- SRPRB (138177519): transferrin [K14736]
- EDN1 (138171719): endothelin-1 [K16366]
- TIMP1 (138177132): metalloproteinase inhibitor 1 [K16451]
- PRKCB (138175800): (RefSeq) protein kinase C beta type isoform X1 [K19662; EC 2.7.11.13]
- PRKCG (138173391): (RefSeq) protein kinase C gamma type [K19663; EC 2.7.11.13]
- CYBB (138142396): NADPH oxidase 2 [K21421; EC 1.-.-.-]
